Oxidative phosphorylation in Sphingomonas carotinifaciens

Class: Energy metabolism. Proteins placed by automatic annotation (unreviewed entries).

Member: cytochrome-c oxidase (EC 7.1.1.9). Genes: SAMN05216557_101223 (A0A1G7F4T9), SAMN05216557_103455 (A0A1G7LDK7), SAMN05216557_10635 (A0A1G7P290)
  4 Fe(II)-[cytochrome c] + O2 + 8 H(+)(in) = 4 Fe(III)-[cytochrome c] + 2 H2O + 4 H(+)(out) [RHEA:11436]
